Gluconeogenesis in Equus caballus

Class: Carbohydrate biosynthesis. Proteins placed by automatic annotation (unreviewed entries).

Member: phosphoenolpyruvate carboxykinase (GTP) (EC 4.1.1.32). Genes: PCK1 (F6ZRM2), PCK2 (A0A3Q2GWV9)
  oxaloacetate + GTP = phosphoenolpyruvate + GDP + CO2 [RHEA:10388]
  L-seryl-[protein] + GTP = O-phospho-L-seryl-[protein] + GDP + H(+) [RHEA:64020]
Member: fructose-bisphosphatase (EC 3.1.3.11). Genes: FBP1 (F6PT33), FBP2 (F6YTD3)
  beta-D-fructose 1,6-bisphosphate + H2O = beta-D-fructose 6-phosphate + phosphate [RHEA:11064]
Member: glucose-6-phosphatase (EC 3.1.3.9). Genes: G6PC1 (F7CY60), G6PC2 (A0A3Q2H3S8)
  D-glucose 6-phosphate + H2O = D-glucose + phosphate [RHEA:16689]
Member: triose-phosphate isomerase (EC 5.3.1.1); methylglyoxal synthase (EC 4.2.3.3). Genes: TPI1 (F6TZS9), K9K413
  D-glyceraldehyde 3-phosphate = dihydroxyacetone phosphate [RHEA:18585]
  dihydroxyacetone phosphate = methylglyoxal + phosphate [RHEA:17937]
Member: pyruvate carboxylase (EC 6.4.1.1). Genes: PC (F6PII6), ENSECAG00000024887.4 (A0A5F5PVH8)
  hydrogencarbonate + pyruvate + ATP = oxaloacetate + ADP + phosphate + H(+) [RHEA:20844]
Other members. Genes: G6PC3 (F6XEH0), PCK2 (F6ZWS0)
